A KEGG organism pathway
Organism: Fusobacterium varium (Prokaryotes > Bacteria > Fusobacteriota > Fusobacterium)
Projected from a reference pathway through KEGG orthologs, so not all of it need apply to this organism.

Reactions:
* Phosphonoacetaldehyde => Acetaldehyde. Phosphonoacetaldehyde + H2O <=> Acetaldehyde + Orthophosphate (R00747, EC 3.11.1.1). Catalysed by phosphonoacetaldehyde hydrolase: phnX (FV113G1_24050).
* 2-Aminoethylphosphonate => Phosphonoacetaldehyde. 2-Aminoethylphosphonate + Pyruvate <=> Phosphonoacetaldehyde + L-Alanine (R04152, EC 2.6.1.37). Catalysed by 2-aminoethylphosphonate-pyruvate transaminase: phnW (FV113G1_24060).

This pathway is Phosphonate and phosphinate metabolism - Fusobacterium varium.
KEGG pathway fva00440
Class: Metabolism > Metabolism of other amino acids

Natural products containing carbon-phosphorous bonds, so-called C-P compounds, are derivatives of phosphonate and phosphinate with substitution of alkyl group for hydrogen of phosphorus-hydrogen bonds. C-P compounds have been found in many organisms, but only protists and bacteria, mostly Actinobacteria, have biosynthetic capacity. A common reaction in the biosynthetic pathway is C-P bond forming reaction from phosphoenolpyruvate (PEP) to phosphonopyruvate (PnPy) catalyzed by PEP phosphomutase. 2-Aminoethylphosphonate (AEP) is the most abundant C-P compound in the natural world. AEP derivatives include phosphonoprotein, phosphonoglycan, and phosphonolipid. Other known C-P compounds are bioactive substances used in medicine (antibiotics) and agriculture (herbicide) such as fosfomycin, FR-33289, rhizocticin, and bialaphos.
